# Pinene, camphor and geraniol degradation - Pantoea eucalypti
KEGG pathway pey00907
Organism: Pantoea eucalypti (Prokaryotes > Bacteria > Enterobacteria > Pantoea)
Genes are placed on KEGG's reference pathway by orthology. The organism may not use every step.
Class: Metabolism > Metabolism of terpenoids and polyketides

[Reactions]
  Geraniol => Geranial. Geraniol + NADP+ <=> Geranial + NADPH + H+ (R03581, EC 1.1.1.183). Catalysed by alcohol/geraniol dehydrogenase (NADP+): EE896_21720.
  7-Methyl-3-oxo-6-octenoyl-CoA => 5-Methylhex-4-enoyl-CoA. 7-Methyl-3-oxo-6-octenoyl-CoA + CoA <=> 5-Methylhex-4-enoyl-CoA + Acetyl-CoA (R08091, EC 2.3.1.16). Catalysed by acetyl-CoA acyltransferase: fadI (EE896_05940), fadA (EE896_18115).
  (2E)-5-Methylhexa-2,4-dienoyl-CoA => 3-Hydroxy-5-methylhex-4-enoyl-CoA. (2E)-5-Methylhexa-2,4-dienoyl-CoA + H2O <=> 3-Hydroxy-5-methylhex-4-enoyl-CoA (R08093, EC 4.2.1.17). Catalysed by 3-hydroxyacyl-CoA dehydrogenase / enoyl-CoA hydratase / 3-hydroxybutyryl-CoA epimerase: fadJ (EE896_05945); 3-hydroxyacyl-CoA dehydrogenase / enoyl-CoA hydratase / 3-hydroxybutyryl-CoA epimerase / enoyl-CoA isomerase: fadB (EE896_18110).
  3-Hydroxy-5-methylhex-4-enoyl-CoA => 5-Methyl-3-oxo-4-hexenoyl-CoA. 3-Hydroxy-5-methylhex-4-enoyl-CoA + NAD+ <=> 5-Methyl-3-oxo-4-hexenoyl-CoA + NADH + H+ (R08094, EC 1.1.1.35). Catalysed by 3-hydroxyacyl-CoA dehydrogenase / enoyl-CoA hydratase / 3-hydroxybutyryl-CoA epimerase: fadJ; 3-hydroxyacyl-CoA dehydrogenase / enoyl-CoA hydratase / 3-hydroxybutyryl-CoA epimerase / enoyl-CoA isomerase: fadB.
  5-Methyl-3-oxo-4-hexenoyl-CoA => 3-Methylcrotonyl-CoA. 5-Methyl-3-oxo-4-hexenoyl-CoA + CoA <=> 3-Methylcrotonyl-CoA + Acetyl-CoA (R08095, EC 2.3.1.16). Catalysed by acetyl-CoA acyltransferase: fadI, fadA.
  cis-2-Methyl-5-isopropylhexa-2,5-dienoyl-CoA => 3-Hydroxy-2,6-dimethyl-5-methylene-heptanoyl-CoA. cis-2-Methyl-5-isopropylhexa-2,5-dienoyl-CoA + H2O <=> 3-Hydroxy-2,6-dimethyl-5-methylene-heptanoyl-CoA (R06411, EC 4.2.1.17). Catalysed by 3-hydroxyacyl-CoA dehydrogenase / enoyl-CoA hydratase / 3-hydroxybutyryl-CoA epimerase: fadJ; 3-hydroxyacyl-CoA dehydrogenase / enoyl-CoA hydratase / 3-hydroxybutyryl-CoA epimerase / enoyl-CoA isomerase: fadB.
  trans-2-Methyl-5-isopropylhexa-2,5-dienoyl-CoA => 3-Hydroxy-2,6-dimethyl-5-methylene-heptanoyl-CoA. trans-2-Methyl-5-isopropylhexa-2,5-dienoyl-CoA + H2O <=> 3-Hydroxy-2,6-dimethyl-5-methylene-heptanoyl-CoA (R06412, EC 4.2.1.17). Catalysed by 3-hydroxyacyl-CoA dehydrogenase / enoyl-CoA hydratase / 3-hydroxybutyryl-CoA epimerase: fadJ; 3-hydroxyacyl-CoA dehydrogenase / enoyl-CoA hydratase / 3-hydroxybutyryl-CoA epimerase / enoyl-CoA isomerase: fadB.
  Nerol => cis-Citral. Nerol + NADP+ <=> cis-Citral + NADPH + H+ (R08083, EC 1.1.1.183). Catalysed by alcohol/geraniol dehydrogenase (NADP+): EE896_21720.
